Ribosome - Strongylocentrotus purpuratus (purple sea urchin)
KEGG pathway spu03010
Organism: Strongylocentrotus purpuratus (purple sea urchin) (Eukaryotes > Animals > other Deuterostomes > Echinoderms)
The steps and any description are KEGG's general ones. This genome's genes are matched to them by orthology.
Class: Genetic Information Processing > Translation

[Genes]
115922030: small subunit ribosomal RNA [K01979]
115922394: small subunit ribosomal RNA [K01979]
115922395: small subunit ribosomal RNA [K01979]
115922895: small subunit ribosomal RNA [K01979]
115922896: small subunit ribosomal RNA [K01979]
115922897: small subunit ribosomal RNA [K01979]
115922898: small subunit ribosomal RNA [K01979]
115922396: large subunit ribosomal RNA [K01982]
115922899: large subunit ribosomal RNA [K01982]
115922900: large subunit ribosomal RNA [K01982]
115922901: large subunit ribosomal RNA [K01982]
115922902: large subunit ribosomal RNA [K01982]
115921876: 5S ribosomal RNA [K01981]
115921877: 5S ribosomal RNA [K01981]
115921878: 5S ribosomal RNA [K01981]
115921879: 5S ribosomal RNA [K01981]
115921880: 5S ribosomal RNA [K01981]
115921881: 5S ribosomal RNA [K01981]
115921882: 5S ribosomal RNA [K01981]
115921883: 5S ribosomal RNA [K01981]
115921884: 5S ribosomal RNA [K01981]
115921885: 5S ribosomal RNA [K01981]
115921886: 5S ribosomal RNA [K01981]
115921887: 5S ribosomal RNA [K01981]
115921888: 5S ribosomal RNA [K01981]
115921889: 5S ribosomal RNA [K01981]
115921890: 5S ribosomal RNA [K01981]
115921891: 5S ribosomal RNA [K01981]
115921892: 5S ribosomal RNA [K01981]
115921893: 5S ribosomal RNA [K01981]
115921894: 5S ribosomal RNA [K01981]
115921896: 5S ribosomal RNA [K01981]
115921897: 5S ribosomal RNA [K01981]
115921898: 5S ribosomal RNA [K01981]
115921899: 5S ribosomal RNA [K01981]
115921900: 5S ribosomal RNA [K01981]
115921901: 5S ribosomal RNA [K01981]
115921902: 5S ribosomal RNA [K01981]
115921903: 5S ribosomal RNA [K01981]
115921904: 5S ribosomal RNA [K01981]
115921905: 5S ribosomal RNA [K01981]
115921906: 5S ribosomal RNA [K01981]
115921907: 5S ribosomal RNA [K01981]
115921908: 5S ribosomal RNA [K01981]
115921909: 5S ribosomal RNA [K01981]
115921910: 5S ribosomal RNA [K01981]
115921911: 5S ribosomal RNA [K01981]
115921912: 5S ribosomal RNA [K01981]
115921913: 5S ribosomal RNA [K01981]
115921914: 5S ribosomal RNA [K01981]
115921915: 5S ribosomal RNA [K01981]
115921916: 5S ribosomal RNA [K01981]
115921917: 5S ribosomal RNA [K01981]
115921918: 5S ribosomal RNA [K01981]
115921919: 5S ribosomal RNA [K01981]
115921920: 5S ribosomal RNA [K01981]
115921921: 5S ribosomal RNA [K01981]
115921922: 5S ribosomal RNA [K01981]
115921923: 5S ribosomal RNA [K01981]
115921924: 5S ribosomal RNA [K01981]
115921925: 5S ribosomal RNA [K01981]
115921926: 5S ribosomal RNA [K01981]
115921927: 5S ribosomal RNA [K01981]
115921928: 5S ribosomal RNA [K01981]
115921929: 5S ribosomal RNA [K01981]
115921930: 5S ribosomal RNA [K01981]
115921931: 5S ribosomal RNA [K01981]
115921932: 5S ribosomal RNA [K01981]
115921933: 5S ribosomal RNA [K01981]
115921934: 5S ribosomal RNA [K01981]
115921935: 5S ribosomal RNA [K01981]
115921936: 5S ribosomal RNA [K01981]
115921937: 5S ribosomal RNA [K01981]
115921938: 5S ribosomal RNA [K01981]
115921939: 5S ribosomal RNA [K01981]
115921940: 5S ribosomal RNA [K01981]
115921941: 5S ribosomal RNA [K01981]
115921942: 5S ribosomal RNA [K01981]
115921943: 5S ribosomal RNA [K01981]
115921944: 5S ribosomal RNA [K01981]
115921945: 5S ribosomal RNA [K01981]
115921946: 5S ribosomal RNA [K01981]
115921947: 5S ribosomal RNA [K01981]
115921948: 5S ribosomal RNA [K01981]
115921949: 5S ribosomal RNA [K01981]
115921950: 5S ribosomal RNA [K01981]
115921951: 5S ribosomal RNA [K01981]
115921952: 5S ribosomal RNA [K01981]
115921953: 5S ribosomal RNA [K01981]
115921954: 5S ribosomal RNA [K01981]
115921955: 5S ribosomal RNA [K01981]
115921957: 5S ribosomal RNA [K01981]
115921958: 5S ribosomal RNA [K01981]
115921959: 5S ribosomal RNA [K01981]
115921960: 5S ribosomal RNA [K01981]
115921961: 5S ribosomal RNA [K01981]
115921963: 5S ribosomal RNA [K01981]
115921964: 5S ribosomal RNA [K01981]
115921965: 5S ribosomal RNA [K01981]
115921966: 5S ribosomal RNA [K01981]
115921967: 5S ribosomal RNA [K01981]
115921968: 5S ribosomal RNA [K01981]
115921969: 5S ribosomal RNA [K01981]
115921970: 5S ribosomal RNA [K01981]
115921971: 5S ribosomal RNA [K01981]
115921972: 5S ribosomal RNA [K01981]
115921974: 5S ribosomal RNA [K01981]
115921975: 5S ribosomal RNA [K01981]
115921976: 5S ribosomal RNA [K01981]
115921977: 5S ribosomal RNA [K01981]
115921978: 5S ribosomal RNA [K01981]
115921979: 5S ribosomal RNA [K01981]
115921980: 5S ribosomal RNA [K01981]
115921981: 5S ribosomal RNA [K01981]
115921982: 5S ribosomal RNA [K01981]
115921983: 5S ribosomal RNA [K01981]
115921984: 5S ribosomal RNA [K01981]
115921985: 5S ribosomal RNA [K01981]
115921986: 5S ribosomal RNA [K01981]
115921987: 5S ribosomal RNA [K01981]
115921988: 5S ribosomal RNA [K01981]
115921989: 5S ribosomal RNA [K01981]
115921990: 5S ribosomal RNA [K01981]
115921991: 5S ribosomal RNA [K01981]
115921992: 5S ribosomal RNA [K01981]
115921993: 5S ribosomal RNA [K01981]
115921994: 5S ribosomal RNA [K01981]
115921995: 5S ribosomal RNA [K01981]
115921996: 5S ribosomal RNA [K01981]
115921997: 5S ribosomal RNA [K01981]
115921998: 5S ribosomal RNA [K01981]
115921999: 5S ribosomal RNA [K01981]
115922000: 5S ribosomal RNA [K01981]
115922001: 5S ribosomal RNA [K01981]
115922002: 5S ribosomal RNA [K01981]
115922003: 5S ribosomal RNA [K01981]
115922004: 5S ribosomal RNA [K01981]
115922007: 5S ribosomal RNA [K01981]
115922008: 5S ribosomal RNA [K01981]
115922014: 5S ribosomal RNA [K01981]
115922025: 5S ribosomal RNA [K01981]
115922031: 5S ribosomal RNA [K01981]
115922032: 5S ribosomal RNA [K01981]
115922033: 5S ribosomal RNA [K01981]
115922034: 5S ribosomal RNA [K01981]
115922035: 5S ribosomal RNA [K01981]
115922036: 5S ribosomal RNA [K01981]
115922037: 5S ribosomal RNA [K01981]
115922038: 5S ribosomal RNA [K01981]
115922039: 5S ribosomal RNA [K01981]
115922040: 5S ribosomal RNA [K01981]
115922041: 5S ribosomal RNA [K01981]
115922042: 5S ribosomal RNA [K01981]
115922043: 5S ribosomal RNA [K01981]
115922044: 5S ribosomal RNA [K01981]
115922045: 5S ribosomal RNA [K01981]
115922046: 5S ribosomal RNA [K01981]
115922047: 5S ribosomal RNA [K01981]
115922048: 5S ribosomal RNA [K01981]
115922049: 5S ribosomal RNA [K01981]
115922050: 5S ribosomal RNA [K01981]
115922051: 5S ribosomal RNA [K01981]
115922052: 5S ribosomal RNA [K01981]
115922053: 5S ribosomal RNA [K01981]
115922054: 5S ribosomal RNA [K01981]
115922055: 5S ribosomal RNA [K01981]
115922056: 5S ribosomal RNA [K01981]
115922057: 5S ribosomal RNA [K01981]
115922058: 5S ribosomal RNA [K01981]
115922059: 5S ribosomal RNA [K01981]
115922060: 5S ribosomal RNA [K01981]
115922061: 5S ribosomal RNA [K01981]
115922062: 5S ribosomal RNA [K01981]
115922063: 5S ribosomal RNA [K01981]
115922064: 5S ribosomal RNA [K01981]
115926113: 5S ribosomal RNA [K01981]
115926136: 5S ribosomal RNA [K01981]
115926168: 5S ribosomal RNA [K01981]
115926185: 5S ribosomal RNA [K01981]
115926198: 5S ribosomal RNA [K01981]
115926215: 5S ribosomal RNA [K01981]
115926242: 5S ribosomal RNA [K01981]
115926320: 5S ribosomal RNA [K01981]
115926356: 5S ribosomal RNA [K01981]
115926382: 5S ribosomal RNA [K01981]
115926409: 5S ribosomal RNA [K01981]
115926441: 5S ribosomal RNA [K01981]
115926470: 5S ribosomal RNA [K01981]
115926500: 5S ribosomal RNA [K01981]
115926530: 5S ribosomal RNA [K01981]
115926566: 5S ribosomal RNA [K01981]
115926586: 5S ribosomal RNA [K01981]
115926601: 5S ribosomal RNA [K01981]
115926618: 5S ribosomal RNA [K01981]
115926628: 5S ribosomal RNA [K01981]
115926638: 5S ribosomal RNA [K01981]
115926655: 5S ribosomal RNA [K01981]
115926665: 5S ribosomal RNA [K01981]
115926680: 5S ribosomal RNA [K01981]
115926696: 5S ribosomal RNA [K01981]
115926708: 5S ribosomal RNA [K01981]
115926718: 5S ribosomal RNA [K01981]
115926737: 5S ribosomal RNA [K01981]
115926748: 5S ribosomal RNA [K01981]
115926773: 5S ribosomal RNA [K01981]
115926782: 5S ribosomal RNA [K01981]
115926802: 5S ribosomal RNA [K01981]
115926824: 5S ribosomal RNA [K01981]
115926837: 5S ribosomal RNA [K01981]
115926849: 5S ribosomal RNA [K01981]
115926862: 5S ribosomal RNA [K01981]
115926874: 5S ribosomal RNA [K01981]
115926898: 5S ribosomal RNA [K01981]
115926965: 5S ribosomal RNA [K01981]
115926999: 5S ribosomal RNA [K01981]
115927086: 5S ribosomal RNA [K01981]
115927118: 5S ribosomal RNA [K01981]
115927163: 5S ribosomal RNA [K01981]
115927187: 5S ribosomal RNA [K01981]
115927209: 5S ribosomal RNA [K01981]
115927232: 5S ribosomal RNA [K01981]
115927249: 5S ribosomal RNA [K01981]
115927262: 5S ribosomal RNA [K01981]
115927276: 5S ribosomal RNA [K01981]
115927299: 5S ribosomal RNA [K01981]
115927332: 5S ribosomal RNA [K01981]
115927366: 5S ribosomal RNA [K01981]
115927403: 5S ribosomal RNA [K01981]
115927417: 5S ribosomal RNA [K01981]
115927443: 5S ribosomal RNA [K01981]
115927457: 5S ribosomal RNA [K01981]
115927481: 5S ribosomal RNA [K01981]
115927503: 5S ribosomal RNA [K01981]
115927529: 5S ribosomal RNA [K01981]
115927560: 5S ribosomal RNA [K01981]
115927588: 5S ribosomal RNA [K01981]
115927617: 5S ribosomal RNA [K01981]
115927648: 5S ribosomal RNA [K01981]
115927673: 5S ribosomal RNA [K01981]
115927702: 5S ribosomal RNA [K01981]
115927721: 5S ribosomal RNA [K01981]
115927747: 5S ribosomal RNA [K01981]
115927780: 5S ribosomal RNA [K01981]
115927844: 5S ribosomal RNA [K01981]
115927857: 5S ribosomal RNA [K01981]
115927883: 5S ribosomal RNA [K01981]
115927907: 5S ribosomal RNA [K01981]
115927938: 5S ribosomal RNA [K01981]
115927958: 5S ribosomal RNA [K01981]
115927980: 5S ribosomal RNA [K01981]
115927997: 5S ribosomal RNA [K01981]
115928013: 5S ribosomal RNA [K01981]
115928035: 5S ribosomal RNA [K01981]
115928048: 5S ribosomal RNA [K01981]
115928062: 5S ribosomal RNA [K01981]
115928075: 5S ribosomal RNA [K01981]
115928090: 5S ribosomal RNA [K01981]
115928115: 5S ribosomal RNA [K01981]
115928143: 5S ribosomal RNA [K01981]
115928154: 5S ribosomal RNA [K01981]
115928171: 5S ribosomal RNA [K01981]
115928191: 5S ribosomal RNA [K01981]
115928209: 5S ribosomal RNA [K01981]
115928231: 5S ribosomal RNA [K01981]
115928245: 5S ribosomal RNA [K01981]
115928262: 5S ribosomal RNA [K01981]
115928292: 5S ribosomal RNA [K01981]
115928310: 5S ribosomal RNA [K01981]
115928330: 5S ribosomal RNA [K01981]
115928355: 5S ribosomal RNA [K01981]
115928423: 5S ribosomal RNA [K01981]
115928441: 5S ribosomal RNA [K01981]
115928460: 5S ribosomal RNA [K01981]
115928479: 5S ribosomal RNA [K01981]
115928507: 5S ribosomal RNA [K01981]
115928531: 5S ribosomal RNA [K01981]
115928562: 5S ribosomal RNA [K01981]
115928581: 5S ribosomal RNA [K01981]
115928593: 5S ribosomal RNA [K01981]
115928611: 5S ribosomal RNA [K01981]
115928624: 5S ribosomal RNA [K01981]
115928636: 5S ribosomal RNA [K01981]
115928646: 5S ribosomal RNA [K01981]
115928655: 5S ribosomal RNA [K01981]
115928669: 5S ribosomal RNA [K01981]
115928680: 5S ribosomal RNA [K01981]
115928694: 5S ribosomal RNA [K01981]
115928709: 5S ribosomal RNA [K01981]
115928734: 5S ribosomal RNA [K01981]
115928760: 5S ribosomal RNA [K01981]
115928789: 5S ribosomal RNA [K01981]
115928811: 5S ribosomal RNA [K01981]
115928828: 5S ribosomal RNA [K01981]
115928851: 5S ribosomal RNA [K01981]
115928874: 5S ribosomal RNA [K01981]
115928892: 5S ribosomal RNA [K01981]
115928937: 5S ribosomal RNA [K01981]
115929000: 5S ribosomal RNA [K01981]
115929023: 5S ribosomal RNA [K01981]
115929036: 5S ribosomal RNA [K01981]
115929049: 5S ribosomal RNA [K01981]
115929078: 5S ribosomal RNA [K01981]
115929103: 5S ribosomal RNA [K01981]
115929123: 5S ribosomal RNA [K01981]
115929132: 5S ribosomal RNA [K01981]
115929145: 5S ribosomal RNA [K01981]
115929155: 5S ribosomal RNA [K01981]
115929167: 5S ribosomal RNA [K01981]
115929184: 5S ribosomal RNA [K01981]
115929200: 5S ribosomal RNA [K01981]
115929211: 5S ribosomal RNA [K01981]
115929232: 5S ribosomal RNA [K01981]
115929247: 5S ribosomal RNA [K01981]
115929257: 5S ribosomal RNA [K01981]
115929279: 5S ribosomal RNA [K01981]
115929305: 5S ribosomal RNA [K01981]
115929326: 5S ribosomal RNA [K01981]
115929342: 5S ribosomal RNA [K01981]
115929355: 5S ribosomal RNA [K01981]
115929376: 5S ribosomal RNA [K01981]
115929430: 5S ribosomal RNA [K01981]
115929436: 5S ribosomal RNA [K01981]
115929447: 5S ribosomal RNA [K01981]
115922013: 5.8S ribosomal RNA [K01986]
115922397: 5.8S ribosomal RNA [K01986]
115922398: 5.8S ribosomal RNA [K01986]
115922892: 5.8S ribosomal RNA [K01986]
115922903: 5.8S ribosomal RNA [K01986]
115922904: 5.8S ribosomal RNA [K01986]
115922905: 5.8S ribosomal RNA [K01986]
s-rRNA: s-rRNA [K26191]
l-rRNA: l-rRNA [K26192]
rpsa (373183): 40S ribosomal protein SA [K02998]
100889509: 40S ribosomal protein S2 [K02981]
576368: 40S ribosomal protein S2 [K02981]
rps3 (593744): 40S ribosomal protein S3 [K02985]
rps3a (575056): 40S ribosomal protein S3a [K02984]
583495: 40S ribosomal protein S4 [K02987]
rps5 (592668): 40S ribosomal protein S5 [K02989]
rps6 (577989): 40S ribosomal protein S6 [K02991]
115923028: LOW QUALITY PROTEIN: 40S ribosomal protein S7-like [K02993]
584812: 40S ribosomal protein S7 [K02993]
rps8 (764368): 40S ribosomal protein S8 [K02995]
rps9 (586110): 40S ribosomal protein S9 [K02997]
580462: LOW QUALITY PROTEIN: 40S ribosomal protein S10 [K02947]
115918936: 40S ribosomal protein S11-like isoform X1 [K02949]
579026: 40S ribosomal protein S11 [K02949]
rps12 (590740): 40S ribosomal protein S12 [K02951]
rps13 (581196): 40S ribosomal protein S13 [K02953]
rps14 (574895): ribosomal protein S14 [K02955]
115920692: 40S ribosomal protein S15-like [K02958]
574998: 40S ribosomal protein S15 [K02958]
rps15a (373469): 40S ribosomal protein S15a [K02957]
rps16 (577040): 40S ribosomal protein S16 [K02960]
rps17 (105437263): 40S ribosomal protein S17 [K02962]
rps18 (105436394): 40S ribosomal protein S18 [K02964]
rps19 (578158): 40S ribosomal protein S19 [K02966]
rps20 (576658): 40S ribosomal protein S20 [K02969]
105441189: 40S ribosomal protein S21 [K02971]
rps23 (590530): 40S ribosomal protein S23 [K02973]
rps24 (592738): 40S ribosomal protein S24 [K02974]
rps25 (589961): 40S ribosomal protein S25 [K02975]
576654: 40S ribosomal protein S26 isoform X1 [K02976]
578794: 40S ribosomal protein S27-like isoform X1 [K02978]
rps27a (579019): ubiquitin-40S ribosomal protein S27a [K02977]
115929567: uncharacterized protein LOC115929567 [K02983]
577982: ubiquitin-like protein FUBI [K02983]
rack1 (576894): guanine nucleotide-binding protein subunit beta-2-like 1 [K14753]
mrps2 (575077): 28S ribosomal protein S2, mitochondrial [K02967]
mrps5 (583862): 28S ribosomal protein S5, mitochondrial [K02988]
115919243: 28S ribosomal protein S6, mitochondrial-like [K02990]
115928358: 28S ribosomal protein S6, mitochondrial-like [K02990]
mrps7 (576469): 28S ribosomal protein S7, mitochondrial [K02992]
115917978: 28S ribosomal protein S9, mitochondrial-like [K02996]
575681: 28S ribosomal protein S9, mitochondrial [K02996]
mrps10 (580986): 28S ribosomal protein S10, mitochondrial [K02946]
mrps11 (580666): 28S ribosomal protein S11, mitochondrial [K02948]
mrps12 (591130): 28S ribosomal protein S12, mitochondrial [K02950]
115919962: 28S ribosomal protein S14, mitochondrial-like [K02954]
588867: 28S ribosomal protein S14, mitochondrial [K02954]
115918929: 28S ribosomal protein S15, mitochondrial-like [K02956]
577759: 28S ribosomal protein S15, mitochondrial [K02956]
mrps16 (578130): 28S ribosomal protein S16, mitochondrial [K02959]
mrps17 (753889): 28S ribosomal protein S17, mitochondrial [K02961]
100890669: 28S ribosomal protein S18c, mitochondrial [K02963]
105445936: 39S ribosomal protein S18a, mitochondrial [K02963]
587448: 28S ribosomal protein S18c, mitochondrial [K02963]
115927480: 28S ribosomal protein S21, mitochondrial-like [K02970]
580522: 28S ribosomal protein S21, mitochondrial [K02970]
756938: 28S ribosomal protein S18b, mitochondrial-like [K16174]
mrps22 (589317): 28S ribosomal protein S22, mitochondrial [K17401]
mrps23 (754512): 28S ribosomal protein S23, mitochondrial [K17402]
mrps24 (579219): 28S ribosomal protein S24-A, mitochondrial [K17403]
mrps25 (590707): 28S ribosomal protein S25, mitochondrial [K17404]
mrps26 (586089): 28S ribosomal protein S26, mitochondrial [K17405]
mrps27 (594583): 28S ribosomal protein S27, mitochondrial [K17406]
582150: 28S ribosomal protein S28, mitochondrial [K17407]
dap3 (581381): 28S ribosomal protein S29, mitochondrial [K17408]
mrps30 (591808): 39S ribosomal protein S30, mitochondrial [K17409]
582980: 28S ribosomal protein S31, mitochondrial [K17410]
586330: 28S ribosomal protein S31, mitochondrial [K17410]
mrps33 (753483): 28S ribosomal protein S33, mitochondrial [K17411]
753857: 28S ribosomal protein S34, mitochondrial [K17412]
mrps35 (591072): 28S ribosomal protein S35, mitochondrial [K17413]
763453: 28S ribosomal protein S36, mitochondrial-like isoform X2 [K17414]
rpl3 (586477): 60S ribosomal protein L3 [K02925]
rpl4 (578192): 60S ribosomal protein L4 [K02930]
rpl5 (752626): 60S ribosomal protein L5 [K02932]
rpl6 (583048): 60S ribosomal protein L6 [K02934]
rpl7 (755731): 60S ribosomal protein L7 [K02937]
115919041: 60S ribosomal protein L7a-like [K02936]
115929194: 60S ribosomal protein L7a-like [K02936]
574574: LOW QUALITY PROTEIN: 60S ribosomal protein L7a [K02936]
591341: 60S ribosomal protein L8 [K02938]
592315: LOW QUALITY PROTEIN: 60S ribosomal protein L8 [K02938]
rpl9 (591874): 60S ribosomal protein L9 [K02940]
rpl10l (582823): 60S ribosomal protein L10 [K02866]
rpl10a (586056): 60S ribosomal protein L10a isoform X1 [K02865]
rpl11 (581803): 60S ribosomal protein L11 [K02868]
576067: 60S ribosomal protein L12 [K02870]
579559: 60S ribosomal protein L12 [K02870]
rpl13 (105441899): 60S ribosomal protein L13 [K02873]
rpl13a (105445674): 60S ribosomal protein L13a-like [K02872]
rpl14 (105436651): 60S ribosomal protein L14-like isoform X1 [K02875]
rpl15 (574664): 60S ribosomal protein L15 [K02877]
rpl17 (586769): 60S ribosomal protein L17 [K02880]
rpl18 (373246): 60S ribosomal protein L18 [K02883]
rpl18a (592098): 60S ribosomal protein L18a [K02882]
rpl19 (593861): 60S ribosomal protein L19 [K02885]
rpl21 (578034): ribosomal protein L21-like [K02889]
rpl22 (576803): 60S ribosomal protein L22 [K02891]
rpl23 (115919367): 60S ribosomal protein L23 [K02894]
592324: uncharacterized protein LOC592324 [K02894]
rpl23a (588157): 60S ribosomal protein L23a [K02893]
rsl24d1 (581865): probable ribosome biogenesis protein RLP24 [K02896]
rpl24 (587551): 60S ribosomal protein L24 [K02896]
585872: 60S ribosomal protein L26 isoform X1 [K02898]
rpl27 (580957): 60S ribosomal protein L27 [K02901]
rpl27a (580148): 60S ribosomal protein L27a [K02900]
rpl28 (754209): 60S ribosomal protein L28-like isoform X1 [K02903]
rpl30 (577852): 60S ribosomal protein L30 isoform X2 [K02908]
115922215: 60S ribosomal protein L31-like [K02910]
589085: 60S ribosomal protein L31 [K02910]
115927475: 60S ribosomal protein L32-like isoform X1 [K02912]
576760: 60S ribosomal protein L32 [K02912]
115921715: 60S ribosomal protein L34-B-like [K02915]
592626: 60S ribosomal protein L34-B [K02915]
rpl35 (591809): 60S ribosomal protein L35 [K02918]
rpl35a (579897): 60S ribosomal protein L35a [K02917]
rpl36 (574853): ribosomal protein L36 [K02920]
rpl37 (591582): probable 60S ribosomal protein L37-A isoform X1 [K02922]
rpl37a (584560): 60S ribosomal protein L37a [K02921]
uba52 (584839): ubiquitin isoform X1 [K02927]
592965: 60S ribosomal protein L44 [K02929]
rplp0 (100888621): 60S acidic ribosomal protein P0 [K02941]
rplp1 (589183): 60S acidic ribosomal protein P1 [K02942]
115918831: 60S acidic ribosomal protein P2-like [K02943]
586345: 60S acidic ribosomal protein P2 [K02943]
mrpl1 (578712): 39S ribosomal protein L1, mitochondrial [K02863]
mrpl2 (584659): 39S ribosomal protein L2, mitochondrial [K02886]
mrpl3 (756465): 39S ribosomal protein L3, mitochondrial isoform X1 [K02906]
mrpl4 (588169): 39S ribosomal protein L4, mitochondrial isoform X1 [K02926]
mrpl9 (592479): 39S ribosomal protein L9, mitochondrial [K02939]
mrpl10 (578438): 39S ribosomal protein L10, mitochondrial [K02864]
mrpl11 (580926): 39S ribosomal protein L11, mitochondrial [K02867]
585458: 39S ribosomal protein L12, mitochondrial [K02935]
mrpl13 (585375): 39S ribosomal protein L13, mitochondrial [K02871]
mrpl14 (581055): 39S ribosomal protein L14, mitochondrial [K02874]
mrpl15 (581576): 39S ribosomal protein L15, mitochondrial [K02876]
115926882: 39S ribosomal protein L16, mitochondrial-like [K02878]
594721: 39S ribosomal protein L16, mitochondrial [K02878]
591498: 39S ribosomal protein L17, mitochondrial [K02879]
mrpl18 (591926): 39S ribosomal protein L18, mitochondrial [K02881]
mrpl19 (589881): 39S ribosomal protein L19, mitochondrial [K02884]
mrpl20 (115924556): 39S ribosomal protein L20, mitochondrial-like [K02887]
577881: 39S ribosomal protein L21, mitochondrial [K02888]
115918505: 39S ribosomal protein L22, mitochondrial-like [K02890]
591756: 39S ribosomal protein L22, mitochondrial [K02890]
587414: 39S ribosomal protein L23, mitochondrial [K02892]
mrpl24 (586417): 39S ribosomal protein L24, mitochondrial [K02895]
115929739: 39S ribosomal protein L27, mitochondrial-like [K02899]
588931: uncharacterized protein LOC588931 [K02899]
mrpl28 (582377): 39S ribosomal protein L28, mitochondrial [K02902]
594557: 39S ribosomal protein L30, mitochondrial [K02907]
mrpl32 (576256): 39S ribosomal protein L32, mitochondrial [K02911]
115927159: uncharacterized protein LOC115927159 isoform X1 [K02916]
763579: uncharacterized protein LOC763579 isoform X1 [K02916]
mrpl37 (587952): 39S ribosomal protein L37, mitochondrial [K17418]
mrpl38 (577583): 39S ribosomal protein L38, mitochondrial [K17419]
mrpl39 (579188): 39S ribosomal protein L39, mitochondrial isoform X2 [K17420]
115917946: 39S ribosomal protein L40, mitochondrial-like isoform X1 [K17421]
575317: 39S ribosomal protein L40, mitochondrial [K17421]
mrpl41 (580678): 39S ribosomal protein L41, mitochondrial [K17422]
100891464: 39S ribosomal protein L42, mitochondrial [K17423]
mrpl43 (586768): 39S ribosomal protein L43, mitochondrial [K17424]
mrpl44 (582626): 39S ribosomal protein L44, mitochondrial [K17425; EC 3.1.26.-]
mrpl45 (588618): 39S ribosomal protein L45, mitochondrial [K17426]
115918791: 39S ribosomal protein L46, mitochondrial-like [K17427]
576917: 39S ribosomal protein L46, mitochondrial [K17427]
mrpl47 (588415): 39S ribosomal protein L47, mitochondrial [K17428]
577567: 39S ribosomal protein L48, mitochondrial [K17429]
mrpl49 (593029): 39S ribosomal protein L49, mitochondrial [K17430]
100890596: 39S ribosomal protein L50, mitochondrial [K17431]
115922138: uncharacterized protein LOC115922138 [K17431]
592449: 39S ribosomal protein L51, mitochondrial [K17432]
mrpl52 (752505): 39S ribosomal protein L52, mitochondrial [K17433]
mrpl53 (100889566): 39S ribosomal protein L53, mitochondrial [K17434]
582659: 39S ribosomal protein L54, mitochondrial [K17435]
764162: 39S ribosomal protein L55, mitochondrial [K17436]
